Organism: Zostera marina
Source: MapMan bin assignment (PLAZA 5.0)

Genes assigned to this bin (1):
- Zosma01g29910

MapMan bin: RNA processing > RNA modification > tRNA methylation > TRM7-TRM732/TRM734 tRNA cytidine/guanosine-methyltransferase complex > component TRM732
Identifier: 16.5.7.2.2
Parent bin: RNA processing > RNA modification > tRNA methylation > TRM7-TRM732/TRM734 tRNA cytidine/guanosine-methyltransferase complex
